# Thiamine metabolism - Fidelibacter multiformis
KEGG pathway fml00730
Organism: Fidelibacter multiformis (Prokaryotes > Bacteria > Fidelibacterota > Fidelibacter)
Projected from a reference pathway through KEGG orthologs, so not all of it need apply to this organism.
Only part of this genome's gene assignments is listed here.
Class: Metabolism > Metabolism of cofactors and vitamins

Reactions
* L-Tyrosine => Iminoglycine. L-Tyrosine + S-Adenosyl-L-methionine + Reduced acceptor <=> Iminoglycine + 4-Cresol + 5'-Deoxyadenosine + L-Methionine + Acceptor (R10246, EC 4.1.99.19). Catalysed by 2-iminoacetate synthase: hydG (FMIA91_14140).
* Thiamin monophosphate => Thiamine. Thiamin monophosphate + H2O <=> Thiamine + Orthophosphate (R02135, EC 3.1.3.100). Catalysed by ribosome biogenesis GTPase / thiamine phosphate phosphatase: rsgA_1 (FMIA91_17150), rsgA_2 (FMIA91_19060).
* Thiamin diphosphate => Thiamin monophosphate. Thiamin diphosphate + H2O <=> Thiamin monophosphate + Orthophosphate (R00615, EC 3.6.1.15, 3.6.1.-). Catalysed by nucleoside-triphosphatase: FMIA91_20520; ribosome biogenesis GTPase / thiamine phosphate phosphatase: rsgA_1, rsgA_2.
* D-Glyceraldehyde 3-phosphate + Pyruvate => 1-Deoxy-D-xylulose 5-phosphate. Pyruvate + D-Glyceraldehyde 3-phosphate <=> 1-Deoxy-D-xylulose 5-phosphate + CO2 (R05636, EC 2.2.1.7). Catalysed by 1-deoxy-D-xylulose-5-phosphate synthase: dxs (FMIA91_18330).
